L-lysine biosynthesis via DAP pathway in Bradyrhizobium niftali

Class: Amino-acid biosynthesis. Proteins placed by automatic annotation (unreviewed entries).

Sub-pathway: (S)-tetrahydrodipicolinate from L-aspartate
Step 1 of 4: aspartate kinase (EC 2.7.2.4). Genes: E4K65_15545 (A0A4Y9LXQ5)
  L-aspartate + ATP = 4-phospho-L-aspartate + ADP [RHEA:23776]
Step 2 of 4: aspartate-semialdehyde dehydrogenase (EC 1.2.1.11). Genes: asd (E4K65_42975, A0A4Y9L512), asd (E4K65_18005, A0A4Y9LVZ3)
  L-aspartate 4-semialdehyde + phosphate + NADP(+) = 4-phospho-L-aspartate + NADPH + H(+) [RHEA:24284]
Step 3 of 4: 4-hydroxy-tetrahydrodipicolinate synthase (EC 4.3.3.7). Genes: dapA (E4K65_32465, A0A4Y9LJN1), dapA (E4K65_30105, A0A4Y9LPX2), dapA (E4K65_20305, A0A4Y9LUD0), dapA (E4K65_02255, A0A4Y9M7D4)
  L-aspartate 4-semialdehyde + pyruvate = (2S,4S)-4-hydroxy-2,3,4,5-tetrahydrodipicolinate + H2O + H(+) [RHEA:34171]
Step 4 of 4: 4-hydroxy-tetrahydrodipicolinate reductase (EC 1.17.1.8). Genes: dapB (E4K65_39385, A0A4Y9L8D5)
  (S)-2,3,4,5-tetrahydrodipicolinate + NADP(+) + H2O = (2S,4S)-4-hydroxy-2,3,4,5-tetrahydrodipicolinate + NADPH + H(+) [RHEA:35331]
  (S)-2,3,4,5-tetrahydrodipicolinate + NAD(+) + H2O = (2S,4S)-4-hydroxy-2,3,4,5-tetrahydrodipicolinate + NADH + H(+) [RHEA:35323]

Sub-pathway: LL-2,6-diaminopimelate from (S)-tetrahydrodipicolinate (succinylase route)
Step 1 of 3: 2,3,4,5-tetrahydropyridine-2,6-dicarboxylate N-succinyltransferase (EC 2.3.1.117). Genes: dapD (E4K65_41705, A0A4Y9L540)
  (S)-2,3,4,5-tetrahydrodipicolinate + succinyl-CoA + H2O = (S)-2-succinylamino-6-oxoheptanedioate + CoA [RHEA:17325]
Step 3 of 3: succinyl-diaminopimelate desuccinylase (EC 3.5.1.18). Genes: dapE (E4K65_41695, A0A4Y9L976)
  N-succinyl-(2S,6S)-2,6-diaminopimelate + H2O = (2S,6S)-2,6-diaminopimelate + succinate [RHEA:22608]

Sub-pathway: DL-2,6-diaminopimelate from LL-2,6-diaminopimelate
Step 1 of 1: diaminopimelate epimerase (EC 5.1.1.7). Genes: dapF (E4K65_40045, A0A4Y9L846)
  (2S,6S)-2,6-diaminopimelate = meso-2,6-diaminopimelate [RHEA:15393]

Sub-pathway: L-lysine from DL-2,6-diaminopimelate
Step 1 of 1: diaminopimelate decarboxylase (EC 4.1.1.20). Genes: lysA (E4K65_24965, A0A4Y9LS32)
  meso-2,6-diaminopimelate + H(+) = L-lysine + CO2 [RHEA:15101]
